Pathway: Glycerophospholipid metabolism - Lentilactobacillus hilgardii
KEGG pathway lhil00564
Organism: Lentilactobacillus hilgardii (Prokaryotes > Bacteria > Bacilli > Lentilactobacillus)
The steps and any description are KEGG's general ones. This genome's genes are matched to them by orthology.
Class: Metabolism > Lipid metabolism

Reactions
- Phosphatidate => CDP-diacylglycerol. CTP + Phosphatidate <=> Diphosphate + CDP-diacylglycerol (R01799, EC 2.7.7.41). Catalysed by phosphatidate cytidylyltransferase: G8J22_01261.
- 1,2-Diacyl-sn-glycerol => Phosphatidate. ATP + 1,2-Diacyl-sn-glycerol <=> ADP + Phosphatidate (R02240, EC 2.7.1.107). Catalysed by diacylglycerol kinase (ATP): dagK_2 (G8J22_01972).
- sn-Glycero-3-phosphocholine => sn-Glycerol 3-phosphate + Choline. sn-Glycero-3-phosphocholine + H2O <=> Choline + sn-Glycerol 3-phosphate (R01030, EC 3.1.4.46). Catalysed by glycerophosphoryl diester phosphodiesterase: glpQ (G8J22_01580), G8J22_01171, ugpQ_1 (G8J22_00037), ugpQ_2 (G8J22_00042), G8J22_02440.
- sn-Glycerol 3-phosphate <=> Glycerone phosphate. sn-Glycerol 3-phosphate + NAD+ <=> Glycerone phosphate + NADH + H+ (R00842, EC 1.1.1.94). Catalysed by glycerol-3-phosphate dehydrogenase (NAD(P)+): gpsA (G8J22_01739).
- 1-Acyl-sn-glycerol 3-phosphate => Phosphatidate. Phosphatidate + CoA <=> 1-Acyl-sn-glycerol 3-phosphate + Acyl-CoA (R02241, EC 2.3.1.51). Catalysed by 1-acyl-sn-glycerol-3-phosphate acyltransferase: plsC (G8J22_01250).
- sn-Glycerol 3-phosphate <=> Glycerone phosphate. sn-Glycerol 3-phosphate + NADP+ <=> Glycerone phosphate + NADPH + H+ (R00844, EC 1.1.1.94). Catalysed by glycerol-3-phosphate dehydrogenase (NAD(P)+): gpsA.
- sn-Glycerol 3-phosphate => CDP-glycerol. CTP + sn-Glycerol 3-phosphate <=> Diphosphate + CDP-glycerol (R00856, EC 2.7.7.39). Catalysed by glycerol-3-phosphate cytidylyltransferase: tagD (G8J22_01930).
- sn-Glycerol 3-phosphate => 1-Acyl-sn-glycerol 3-phosphate. Acyl phosphate + sn-Glycerol 3-phosphate <=> 1-Acyl-sn-glycerol 3-phosphate + Orthophosphate (R12241, EC 2.3.1.275). Catalysed by acyl phosphate:glycerol-3-phosphate acyltransferase: plsY (G8J22_01525).
- Ethanolamine <=> Acetaldehyde. Ethanolamine <=> Acetaldehyde + Ammonia (R00749, EC 4.3.1.7). Catalysed by ethanolamine ammonia-lyase large subunit: eutB (G8J22_00540); ethanolamine ammonia-lyase small subunit: eutC (G8J22_00539); ethanolamine utilization protein EutA: G8J22_00541.
- sn-Glycero-3-phosphoethanolamine => Ethanolamine + sn-Glycerol 3-phosphate. sn-Glycero-3-phosphoethanolamine + H2O <=> Ethanolamine + sn-Glycerol 3-phosphate (R01470, EC 3.1.4.46). Catalysed by glycerophosphoryl diester phosphodiesterase: glpQ, G8J22_01171, ugpQ_1, ugpQ_2, G8J22_02440.
- CDP-diacylglycerol => Phosphatidylglycerophosphate. CDP-diacylglycerol + sn-Glycerol 3-phosphate <=> CMP + Phosphatidylglycerophosphate (R01801, EC 2.7.8.5). Catalysed by CDP-diacylglycerol---glycerol-3-phosphate 3-phosphatidyltransferase: pgsA (G8J22_01196).
- Phosphatidylglycerol => Cardiolipin. 2 Phosphatidylglycerol <=> Cardiolipin + Glycerol (R07390, EC 2.7.8.-). Catalysed by cardiolipin synthase A/B: cls (G8J22_02568).
